Organism: Suricata suricatta. Proteins placed by automatic annotation (unreviewed entries).

Sub-pathway: L-citrulline from L-ornithine and carbamoyl phosphate
Step 1 of 1: ornithine carbamoyltransferase (EC 2.1.3.3). Genes: OTC (A0A673V6F0)
  carbamoyl phosphate + L-ornithine = L-citrulline + phosphate + H(+) [RHEA:19513]

Sub-pathway: (N(omega)-L-arginino)succinate from L-aspartate and L-citrulline
Step 1 of 1: argininosuccinate synthase (EC 6.3.4.5). Genes: ASS1 (A0A673T4E2)
  L-citrulline + L-aspartate + ATP = 2-(N(omega)-L-arginino)succinate + AMP + diphosphate + H(+) [RHEA:10932]

Sub-pathway: L-arginine and fumarate from (N(omega)-L-arginino)succinate
Step 1 of 1: argininosuccinate lyase (EC 4.3.2.1). Genes: ASL (A0A673UU20)
  2-(N(omega)-L-arginino)succinate = fumarate + L-arginine [RHEA:24020]

Sub-pathway: L-ornithine and urea from L-arginine
Step 1 of 1: arginase (EC 3.5.3.1). Genes: ARG1 (A0A673TPU0), ARG2 (A0A673TTE0)
  L-arginine + H2O = urea + L-ornithine [RHEA:20569]

Pathway: urea cycle (nitrogen metabolism) in Suricata suricatta.
